Organism: Zea mays
Source: MapMan bin assignment (MapMan store resource 537)

Genes assigned to this bin (2):
- LOC100216554 (BRCT domain-containing protein)
- LOC103634545 (uncharacterized LOC103634545)

MapMan bin: Cell division > DNA replication > initiation > replicated DNA checkpoint protein (TopBP1)
Identifier: 13.1.2.4
Parent bin: Cell division > DNA replication > initiation
